EMBL GEMs Actinomadura macra NBRC 14102: Alanine and Aspartate Metabolism
Organism: Actinomadura macra NBRC 14102
7 reactions and 12 genes.
The model file names no subsystems; reactions are grouped by the subsystem or pathway that their identifiers have in BiGG, VMH, KEGG or MetaCyc, so a group may be only a fragment of its pathway.

1. Alanine racemase (ALAR), EC 5.1.1.1
   L-Alanine <-> D-Alanine  (cytosol)
   Genes: WP_067454807.1

2. L-alanine transaminase (ALATA_L), EC 2.6.1.2
   2-Oxoglutarate + L-Alanine <-> L-Glutamate + Pyruvate  (cytosol)
   Genes: WP_067455578.1 or WP_067459172.1 or WP_067465294.1

3. Aspartate transaminase (ASPTA), EC 2.6.1.1
   2-Oxoglutarate + L-Aspartate <-> L-Glutamate + Oxaloacetate  (cytosol)
   Genes: WP_067459172.1 or WP_067461009.1 or WP_067463794.1 or WP_067465294.1 or WP_067466588.1

4. L-asparaginase (ASNNpp), EC 3.5.1.38
   L-Asparagine + H2O -> L-Aspartate + Ammonium  (periplasm)
   Genes: WP_084265381.1

5. L-asparaginase (ASNN), EC 3.5.1.38
   L-Asparagine + H2O -> L-Aspartate + Ammonium  (cytosol)
   Genes: WP_067460970.1 or WP_084265381.1 or WP_084265702.1

6. Asparagine synthase (glutamine-hydrolysing) (ASNS1), EC 6.3.5.4
   L-Aspartate + ATP + L-Glutamine + H2O -> AMP + L-Asparagine + L-Glutamate + H+ + Diphosphate  (cytosol)
   Genes: WP_084265023.1

7. L-aspartate oxidase (ASPO1), EC 1.4.3.2
   L-Aspartate + H2O + O2 -> Hydrogen peroxide + Ammonium + Oxaloacetate  (cytosol)
   Genes: WP_067466997.1